# One carbon pool by folate - Hymenobacter oligotrophus
KEGG pathway hyh00670
Organism: Hymenobacter oligotrophus (Prokaryotes > Bacteria > Bacteroidota > Hymenobacter)
Derived from the reference map by orthology, which does not show that the pathway is active here.
Class: Metabolism > Metabolism of cofactors and vitamins

[Methionine degradation (module M00035, partly present)]
(1) L-Methionine => S-Adenosyl-L-methionine. Orthophosphate + Diphosphate + S-Adenosyl-L-methionine <=> ATP + L-Methionine + H2O (R00177, EC 2.5.1.6). Catalysed by S-adenosylmethionine synthetase: D3Y59_15775.
(2) S-Adenosyl-L-methionine => S-Adenosyl-L-homocysteine. Reaction R04858. No gene is listed for this step.
(3) S-Adenosyl-L-homocysteine => L-Homocysteine. S-Adenosyl-L-homocysteine + H2O <=> Adenosine + L-Homocysteine (R00192, EC 3.13.2.1). Catalysed by adenosylhomocysteinase: D3Y59_15980.
(4) L-Serine + L-Homocysteine => L-Cystathionine. L-Serine + L-Homocysteine <=> L-Cystathionine + H2O (R01290, EC 4.2.1.22). Catalysed by cystathionine beta-synthase: D3Y59_09745.

[C1-unit interconversion, prokaryotes (module M00140, partly present)]
(1) Tetrahydrofolate <=> 5,10-Methylenetetrahydrofolate. 5,10-Methylenetetrahydrofolate + Glycine + H2O <=> Tetrahydrofolate + L-Serine (R00945, EC 2.1.2.1). Catalysed by glycine hydroxymethyltransferase: D3Y59_13380.
(2) 5,10-Methylenetetrahydrofolate <=> 5,10-Methenyltetrahydrofolate. 5,10-Methylenetetrahydrofolate + NADP+ <=> 5,10-Methenyltetrahydrofolate + NADPH (R01220, EC 1.5.1.5). Catalysed by methylenetetrahydrofolate dehydrogenase (NADP+) / methenyltetrahydrofolate cyclohydrolase: D3Y59_04845.
(3) 5,10-Methenyltetrahydrofolate <=> 10-Formyltetrahydrofolate. 5,10-Methenyltetrahydrofolate + H2O <=> 10-Formyltetrahydrofolate + H+ (R01655, EC 3.5.4.9). Catalysed by methylenetetrahydrofolate dehydrogenase (NADP+) / methenyltetrahydrofolate cyclohydrolase: D3Y59_04845.
(4) 10-Formyltetrahydrofolate <=> Tetrahydrofolate. Reaction R00943. No gene is listed for this step.

[Further reactions]
5-Methyltetrahydrofolate <=> Tetrahydrofolate. 5-Methyltetrahydrofolate + L-Homocysteine <=> Tetrahydrofolate + L-Methionine (R00946, EC 2.1.1.13). Catalysed by 5-methyltetrahydrofolate--homocysteine methyltransferase: D3Y59_12555.
Tetrahydrofolate <=> 5,10-Methylenetetrahydrofolate. [Protein]-S8-aminomethyldihydrolipoyllysine + Tetrahydrofolate <=> Dihydrolipoylprotein + 5,10-Methylenetetrahydrofolate + Ammonia (R04125, EC 2.1.2.10). Catalysed by glycine cleavage system T protein (aminomethyltransferase): gcvT (D3Y59_00200).
5,10-Methylenetetrahydrofolate <=> Dihydrofolate. dUMP + 5,10-Methylenetetrahydrofolate <=> Dihydrofolate + dTMP (R02101, EC 2.1.1.45). Catalysed by thymidylate synthase: D3Y59_04035.
Dihydrofolate <=> Tetrahydrofolate. Tetrahydrofolate + NAD+ <=> Dihydrofolate + NADH + H+ (R00936, EC 1.5.1.3). Catalysed by dihydrofolate reductase: D3Y59_02085.
Dihydrofolate <=> Tetrahydrofolate. Tetrahydrofolate + NADP+ <=> Dihydrofolate + NADPH + H+ (R00939, EC 1.5.1.3). Catalysed by dihydrofolate reductase: D3Y59_02085.
5,10-Methylenetetrahydrofolate => 5-Methyltetrahydrofolate. 5-Methyltetrahydrofolate + NAD+ <=> 5,10-Methylenetetrahydrofolate + NADH + H+ (R07168, EC 1.5.1.54). Catalysed by methylenetetrahydrofolate reductase (NADH): metF (D3Y59_12560).
5,10-Methenyltetrahydrofolate => Folinic acid. Folinic acid <=> 5,10-Methenyltetrahydrofolate + H2O (R02300, EC 2.1.2.10). Catalysed by glycine cleavage system T protein (aminomethyltransferase): gcvT.
Folinic acid => 5,10-Methenyltetrahydrofolate. ATP + Folinic acid + H+ <=> ADP + Orthophosphate + 5,10-Methenyltetrahydrofolate (R02301, EC 6.3.3.2). Catalysed by 5-formyltetrahydrofolate cyclo-ligase: D3Y59_12180.
5,10-Methenyltetrahydrofolate => Tetrahydrofolate. 5'-Phosphoribosylglycinamide + 5,10-Methenyltetrahydrofolate + H2O <=> 5'-Phosphoribosyl-N-formylglycinamide + Tetrahydrofolate (R04326, EC 2.1.2.2). Catalysed by phosphoribosylglycinamide formyltransferase 1: purN (D3Y59_11420).
10-Formyltetrahydrofolate <=> Tetrahydrofolate. 10-Formyltetrahydrofolate + 5'-Phosphoribosylglycinamide <=> Tetrahydrofolate + 5'-Phosphoribosyl-N-formylglycinamide (R04325, EC 2.1.2.2). Catalysed by phosphoribosylglycinamide formyltransferase 1: purN.
10-Formyltetrahydrofolate <=> Tetrahydrofolate. 10-Formyltetrahydrofolate + 1-(5'-Phosphoribosyl)-5-amino-4-imidazolecarboxamide <=> Tetrahydrofolate + 1-(5'-Phosphoribosyl)-5-formamido-4-imidazolecarboxamide (R04560, EC 2.1.2.3). Catalysed by phosphoribosylaminoimidazolecarboxamide formyltransferase / IMP cyclohydrolase: purH (D3Y59_10395).
Folate => Tetrahydrofolate. Tetrahydrofolate + 2 NAD+ <=> Folate + 2 NADH + 2 H+ (R00937, EC 1.5.1.3). Catalysed by dihydrofolate reductase: D3Y59_02085.
Folate => Tetrahydrofolate. Tetrahydrofolate + 2 NADP+ <=> Folate + 2 NADPH + 2 H+ (R00940, EC 1.5.1.3). Catalysed by dihydrofolate reductase: D3Y59_02085.
Folate <=> Dihydrofolate. Dihydrofolate + NAD+ <=> Folate + NADH + H+ (R02235, EC 1.5.1.3). Catalysed by dihydrofolate reductase: D3Y59_02085.
Folate <=> Dihydrofolate. Dihydrofolate + NADP+ <=> Folate + NADPH + H+ (R02236, EC 1.5.1.3). Catalysed by dihydrofolate reductase: D3Y59_02085.

[Other genes on the map]
gcvP (D3Y59_11845): glycine dehydrogenase (aminomethyl-transferring) [K00281; EC 1.4.4.2]
lpdA (D3Y59_08060): dihydrolipoyl dehydrogenase [K00382; EC 1.8.1.4]
lpdA (D3Y59_11685): dihydrolipoyl dehydrogenase [K00382; EC 1.8.1.4]
gcvH (D3Y59_10820): glycine cleavage system protein GcvH [K02437]

[Modules complete in this genome]
Tetrahydrofolate biosynthesis, GTP => THF (M00126)
Glycine cleavage system (M00621)
